Sulfur metabolism in Vibrio mexicanus CAIM 1540
Subsystem of EMBL GEMs Vibrio mexicanus CAIM 1540, a genome-scale metabolic model of Vibrio mexicanus CAIM 1540. It holds 3 reactions and 3 genes.
The model file names no subsystems; reactions are grouped by the subsystem or pathway that their identifiers have in BiGG, VMH, KEGG or MetaCyc, so a group may be only a fragment of its pathway.

1. FMNH2 dependent monooxygenase
   Reduced FMN + O2 + Taurine => Aminoacetaldehyde + FMN + H+ + H2O + Sulfite  (cytosol)

2. Aminoacetaldehyde oxidation
   Aminoacetaldehyde + H2O + NAD+ => Glycine + 2 H+ + NADH  (cytosol)
   Genes: WP_075202543.1

3. Sulfite reductase (NADPH2), EC 1.8.1.2
   5 H+ + 3 NADPH + Sulfite => 3 H2O + Hydrogen sulfide + 3 NADP+  (cytosol)
   Genes: WP_047043449.1 and WP_047043451.1